One subsystem of EMBL GEMs Allosalinactinospora lopnorensis CA15 2, a genome-scale metabolic model of Allosalinactinospora lopnorensis CA15 2: 6 reactions and 4 genes.
The model file names no subsystems; reactions are grouped by the subsystem or pathway that their identifiers have in BiGG, VMH, KEGG or MetaCyc, so a group may be only a fragment of its pathway.

reaction | equation | compartment | EC | gene rule | PMID
Acetyl CoA C acyltransferase  decanoyl CoA | Acetyl-CoA + Decanoyl CoA ⇌ 3-Oxododecanoyl-CoA + CoA | cytosol | 2.3.1.16 | WP_046468945.1 | -
Acetyl CoA C acyltransferase  dodecanoyl CoA | Acetyl-CoA + Dodecanoyl CoA n C120CoA ⇌ 3-Oxotetradecanoyl-CoA + CoA | cytosol | - | WP_046468945.1 | -
Acyl CoA dehydrogenase  2 methylbutnoyl CoA | O2 + 2 2-Methylbutanoyl-CoA → 2 H2O + 2 Trans-2-Methylbut-2-enoyl-CoA | cytosol | 1.3.99.2 | WP_046469279.1 | -
Acyl CoA dehydrogenase  decanoyl CoA | NAD+ + Decanoyl CoA ⇌ Trans-Dec-2-enoyl-CoA + H+ + NADH | cytosol | 1.1.1, 1.3.99.3 | WP_046469279.1 | -
Acyl CoA dehydrogenase  dodecanoyl CoA | NAD+ + Dodecanoyl CoA n C120CoA ⇌ H+ + NADH + Trans Dodec 2 enoyl CoA | cytosol | - | WP_046469279.1 | -
B-ketoacyl synthetase (n-C14:0) | Acetyl-CoA + 17 H+ + 6 Malonyl-CoA + 12 NADPH → 6 CO2 + 7 CoA + 5 H2O + 12 NADP+ + Tetradecanoate (n-C14:0) | cytosol | 2.3.1.41 | WP_046468523.1 and WP_046469376.1 | -

Subsystem: Lipids